MapMan bin: Plant reproduction > embryogenesis > asymmetric cell division > cell polarisation > actin filament-regulatory protein *(WPRa)
Species: Solanum tuberosum
Database: MapMan bin assignment (Mercator4 v7, UniTato)
Identifier: 28.3.1.1.2
Parent bin: Plant reproduction > embryogenesis > asymmetric cell division > cell polarisation

Genes assigned to this bin (3):
- Soltu.DM.04G010080
- Soltu.DM.07G027470
- Soltu.DM.11G000080
